Cyanoamino acid metabolism - Thalassoporum mexicanum
KEGG pathway pseu00460
Organism: Thalassoporum mexicanum (Prokaryotes > Bacteria > Cyanobacteriota > Thalassoporum)
Derived from the reference map by orthology, which does not show that the pathway is active here.
Class: Metabolism > Metabolism of other amino acids

## Reactions
Formamide => Ammonia. Formamide + H2O <=> Formate + Ammonia (R00524, EC 3.5.1.49). Catalysed by formamidase: Pse7367_1908.
L-Asparagine => L-Aspartate. L-Asparagine + H2O <=> L-Aspartate + Ammonia (R00485, EC 3.5.1.1). Catalysed by L-asparaginase: Pse7367_0796; L-asparaginase / beta-aspartyl-peptidase: Pse7367_0780.
Dhurrin => (S)-4-Hydroxymandelonitrile. Dhurrin + H2O <=> (S)-4-Hydroxymandelonitrile + beta-D-Glucose (R10035, EC 3.2.1.21). Catalysed by beta-glucosidase: Pse7367_2677.
Glycine <=> L-Serine. 5,10-Methylenetetrahydrofolate + Glycine + H2O <=> Tetrahydrofolate + L-Serine (R00945, EC 2.1.2.1). Catalysed by glycine hydroxymethyltransferase: Pse7367_0860.
Prunasin => Mandelonitrile. Prunasin + H2O <=> Mandelonitrile + D-Glucose (R02558, EC 3.2.1.21). Catalysed by beta-glucosidase: Pse7367_2677.
Amygdalin => Prunasin. Prunasin + D-Glucose <=> Amygdalin + H2O (R02985, EC 3.2.1.21). Catalysed by beta-glucosidase: Pse7367_2677.
Lotaustralin => (2R)-2-Hydroxy-2-methylbutanenitrile. Lotaustralin + H2O <=> (2R)-2-Hydroxy-2-methylbutanenitrile + beta-D-Glucose (R10039, EC 3.2.1.21). Catalysed by beta-glucosidase: Pse7367_2677.
Linamarin => Acetone cyanohydrin. Linamarin + H2O <=> Acetone cyanohydrin + beta-D-Glucose (R10040, EC 3.2.1.21). Catalysed by beta-glucosidase: Pse7367_2677.

## Compounds on the reference map, across all species
Ammonia; Glycine; L-Aspartate; L-Serine; L-Phenylalanine; L-Tyrosine; L-Cysteine; L-Asparagine; L-Valine; Glutamate; L-Isoleucine; Formamide; Mandelonitrile; Prunasin; Hydrogen cyanide; Alanine; Linamarin; 3-Cyano-L-alanine; Acetone cyanohydrin; N-Hydroxy-L-tyrosine; (E)-2-Methylpropanal oxime; (S)-4-Hydroxymandelonitrile; (E)-4-Hydroxyphenylacetaldoxime; Dhurrin; 3-Aminopropiononitrile; gamma-Glutamyl-beta-cyanoalanine; alpha-Aminopropiononitrile; gamma-Amino-gamma-cyanobutanoate; gamma-Glutamyl-beta-aminopropiononitrile; Amygdalin; Lotaustralin; N,N-Dihydroxy-L-tyrosine; Phenylacetonitrile; (Z)-Phenylacetaldehyde oxime; (2R)-2-Hydroxy-2-methylbutanenitrile; (E)-2-Methylbutanal oxime; N-Hydroxy-L-phenylalanine; (E)-Phenylacetaldoxime; N,N-Dihydroxy-L-phenylalanine; N-Hydroxy-L-isoleucine; N,N-Dihydroxy-L-isoleucine; (Z)-2-Methylbutanal oxime; N-Hydroxy-L-valine; N,N-Dihydroxy-L-valine; (Z)-2-Methylpropanal oxime

## Related pathways
Alanine, aspartate and glutamate metabolism; Glycine, serine and threonine metabolism; Cysteine and methionine metabolism; Valine, leucine and isoleucine biosynthesis; Tyrosine metabolism; Phenylalanine metabolism; beta-Alanine metabolism; Selenocompound metabolism; D-Amino acid metabolism; Glutathione metabolism; Nitrogen metabolism
